# Carbon fixation in photosynthetic organisms - Polaribacter reichenbachii
KEGG pathway prn00710
Organism: Polaribacter reichenbachii (Prokaryotes > Bacteria > Bacteroidota > Polaribacter)
Derived from the reference map by orthology, which does not show that the pathway is active here.
Only part of this genome's gene assignments is listed here.
Class: Metabolism > Energy metabolism

CAM (Crassulacean acid metabolism), dark (module M00168, complete in this genome):
Step 1: Phosphoenolpyruvate + CO2 => Oxaloacetate. Orthophosphate + Oxaloacetate <=> H2O + Phosphoenolpyruvate + CO2 (R00345, EC 4.1.1.31). Catalysed by phosphoenolpyruvate carboxylase: BW723_07430.
Step 2: Oxaloacetate => (S)-Malate. (S)-Malate + NAD+ <=> Oxaloacetate + NADH + H+ (R00342, EC 1.1.1.37). Catalysed by malate dehydrogenase: BW723_02085.

Reductive pentose phosphate cycle (Calvin cycle) (module M00165, partly present):
Step 1: CO2 + D-Ribulose 1,5-bisphosphate => 3-Phospho-D-glycerate. Reaction R00024.
Step 2: 3-Phospho-D-glycerate => 3-Phospho-D-glyceroyl phosphate. ATP + 3-Phospho-D-glycerate <=> ADP + 3-Phospho-D-glyceroyl phosphate (R01512, EC 2.7.2.3). Catalysed by phosphoglycerate kinase: BW723_04535.
Step 3: 3-Phospho-D-glyceroyl phosphate => D-Glyceraldehyde 3-phosphate. D-Glyceraldehyde 3-phosphate + Orthophosphate + NAD+ <=> 3-Phospho-D-glyceroyl phosphate + NADH + H+ (R01061, EC 1.2.1.12). Catalysed by glyceraldehyde 3-phosphate dehydrogenase (phosphorylating): BW723_15030, BW723_16690.
Step 4: D-Glyceraldehyde 3-phosphate <=> Glycerone phosphate (R01015, EC 5.3.1.1). Catalysed by triosephosphate isomerase (TIM): BW723_09245.
Step 5: D-Glyceraldehyde 3-phosphate + Glycerone phosphate => D-Fructose 1,6-bisphosphate. D-Fructose 1,6-bisphosphate <=> Glycerone phosphate + D-Glyceraldehyde 3-phosphate (R01068, EC 4.1.2.13). Catalysed by fructose-bisphosphate aldolase, class II: BW723_02470.
Step 6: D-Fructose 1,6-bisphosphate => D-Fructose 6-phosphate. D-Fructose 1,6-bisphosphate + H2O <=> D-Fructose 6-phosphate + Orthophosphate (R00762, EC 3.1.3.11). Catalysed by fructose-1,6-bisphosphatase I: BW723_06895.
Step 7: D-Fructose 6-phosphate + D-Glyceraldehyde 3-phosphate <=> D-Erythrose 4-phosphate + D-Xylulose 5-phosphate (R01067, EC 2.2.1.1). Catalysed by transketolase: BW723_06245, BW723_10255, BW723_10390, BW723_10395, BW723_13080, BW723_13605.
Step 8: D-Erythrose 4-phosphate + Glycerone phosphate => Sedoheptulose 1,7-bisphosphate. Sedoheptulose 1,7-bisphosphate <=> Glycerone phosphate + D-Erythrose 4-phosphate (R01829, EC 4.1.2.13). Catalysed by fructose-bisphosphate aldolase, class II: BW723_02470.
Step 9: From the product of step 7: D-Erythrose 4-phosphate + D-Fructose 6-phosphate => Sedoheptulose 7-phosphate + D-Glyceraldehyde 3-phosphate. Sedoheptulose 7-phosphate + D-Glyceraldehyde 3-phosphate <=> D-Erythrose 4-phosphate + D-Fructose 6-phosphate (R08575, EC 2.2.1.2). Catalysed by transaldolase: BW723_06240, BW723_10250, BW723_11020.
Step 10: From the product of step 8: Sedoheptulose 1,7-bisphosphate => Sedoheptulose 7-phosphate. Reaction R01845.
Step 11: Sedoheptulose 7-phosphate + D-Glyceraldehyde 3-phosphate <=> D-Ribose 5-phosphate + D-Xylulose 5-phosphate (R01641, EC 2.2.1.1). Catalysed by transketolase: BW723_06245, BW723_10255, BW723_10390, BW723_10395, BW723_13080, BW723_13605.
Step 12: D-Ribose 5-phosphate <=> D-Ribulose 5-phosphate (R01056, EC 5.3.1.6). Catalysed by ribose 5-phosphate isomerase B: BW723_05065.
Step 13: From the product of step 11: D-Xylulose 5-phosphate => D-Ribulose 5-phosphate. D-Ribulose 5-phosphate <=> D-Xylulose 5-phosphate (R01529, EC 5.1.3.1). Catalysed by ribulose-phosphate 3-epimerase: BW723_08275.
Step 14: D-Ribulose 5-phosphate => D-Ribulose 1,5-bisphosphate. Reaction R01523.

Further reactions:
Oxaloacetate => Phosphoenolpyruvate. ATP + Oxaloacetate <=> ADP + Phosphoenolpyruvate + CO2 (R00341, EC 4.1.1.49). Catalysed by phosphoenolpyruvate carboxykinase (ATP): BW723_08565.
(S)-Malate <=> Pyruvate + CO2. (S)-Malate + NADP+ <=> Pyruvate + CO2 + NADPH + H+ (R00216, EC 1.1.1.40). Catalysed by malate dehydrogenase (oxaloacetate-decarboxylating)(NADP+): BW723_09100.

Modules complete in this genome:
CAM (Crassulacean acid metabolism), dark (M00168)
